Clusters of the STRING functional association network
Organism: Providencia stuartii

Mixed, incl. AsmA-like C-terminal region, and Transglycosylase SLT domain: fimA_2, slt, papA_1, rof, APG52917.1
Mixed, incl. DNA condensation, and Pore complex: lpp, lapB, yciS, hns, APG50995.1, trpR, APG52694.1, lolA, mukF, mukE, mukB, ompC, matP, ompA, sxy
Mixed, incl. Pore complex, and Palmitate: lpp, lapB, yciS, hns, APG52694.1, lolA, ompC, ompA
DNA condensation, and Trp repressor/replication initiator: trpR, mukF, mukE, mukB, matP
Enterobacterial common antigen metabolic process, and Polyketide sugar unit biosynthesis: wecA, wzzE, wecB, wecC, rffG, rmlA2, wecD, arnB_2, wzxE, wecF, wzyE, tagA, yifK
Enterobacterial common antigen metabolic process, and Polyketide sugar unit biosynthesis: wzzE, rffG, rmlA2, wecD, arnB_2, wzxE, wecF, wzyE
Mixed, incl. TatD related DNase, and HIT-like superfamily: lpoB, APG50336.1, APG50337.1, ycfH, yceG
Mixed, incl. MltA-interacting MipA, and Fatty acid ligase activity: APG49871.1, APG49872.1, APG49873.1, mipA, lplT, aas
Mixed, incl. Copper transport protein C/D, and DUF883 N-terminal domain: osmY_1, APG50121.1, yebZ, yobA, ftnA, APG51214.1, yqjC, yhaK, allS_4, yqjF, APG52478.1, yqjE, elaB, yqjA
Mixed, incl. DUF883 N-terminal domain, and DoxX family: yqjC, yqjF, APG52478.1, yqjE, elaB
Mixed, incl. Copper transport protein C/D, and Ferritin-like diiron domain: APG50121.1, yebZ, yobA, ftnA, yhaK, allS_4
Mixed, incl. Mu-type HTH domain, and DNA replication initiation: mdtH_1, APG50711.1, priC, APG50914.1, APG52188.1, APG52189.1
Mixed, incl. Septum digestion after cytokinesis, and ABC transporter, lipoprotein release, LolD-like: APG51970.1, envC, APG52382.1, rsmD, ftsE, ftsX
Mixed, incl. Tetratricopeptide-like helical domain superfamily, and Cell septum assembly: lolB, zipA, APG50572.1, hisS, rodZ, mltF, ratB, ratA, pepP, APG50675.1, zapA, ypjD, yfjD, APG51208.1, hemY, hemX, orn, APG52208.1, damX_1, sspA, sspB, lpoA, yqiC
Mixed, incl. Peptidoglycan binding, and Proline dipeptidase activity: lolB, zipA, mltF, pepP, APG50675.1, zapA, hemY, hemX, damX_1, lpoA
Mixed, incl. Lipoprotein localisation LolA/LolB/LppX, and Periplasmic side of cell outer membrane: lolB, zipA, hemY, hemX, lpoA
Mixed, incl. Oligoribonuclease, and Glutathione S-transferase, C-terminal domain: ratB, ratA, orn, sspA, sspB
Mostly uncharacterized, incl. Regulation of molecular function, and Ribbon-helix-helix: pspF, pspA, pspB, pspC, APG49739.1, ycjX, ycjF, tyrR, APG49743.1, uspE, fnr, ompW, fadR, dsbB, prc, proQ, yejK, yejL, yejM, yfbV, dedD, APG50524.1, mutH, APG51542.1, hupA, APG51544.1, nfi, fkpA, slyX, APG51648.1, dtd, yihI, APG51812.1, metJ, yifE, nlpI, rraB, gcvA_2, ygdD, rlmM, syd, seqA
Mostly uncharacterized, incl. Ribbon-helix-helix, and Single-stranded RNA binding: uspE, fnr, ompW, fadR, dsbB, prc, proQ, yejK, yejL, yejM, yfbV, dedD, APG50524.1, mutH, APG51542.1, hupA, APG51544.1, nfi, fkpA, slyX, APG51648.1, dtd, yihI, APG51812.1, metJ, yifE, nlpI, rraB, gcvA_2, ygdD, rlmM, syd, seqA
Mostly uncharacterized, incl. Ribbon-helix-helix, and Single-stranded RNA binding: fadR, dsbB, prc, proQ, yejK, yejL, yejM, yfbV, dedD, APG50524.1, mutH, fkpA, slyX, APG51648.1, dtd, yihI, APG51812.1, metJ, yifE, nlpI, rraB, gcvA_2, ygdD, rlmM, syd, seqA
Mostly uncharacterized, incl. Ribbon-helix-helix, and Single-stranded RNA binding: fadR, dsbB, prc, proQ, yejK, yejL, yejM, yfbV, dedD, APG50524.1, mutH, fkpA, slyX, yihI, APG51812.1, metJ, yifE, nlpI, rraB, syd, seqA
Mixed, incl. Ribbon-helix-helix, and Enzyme regulator activity: fadR, dsbB, yejK, yejL, yejM, yfbV, dedD, APG50524.1, mutH, yihI, APG51812.1, metJ, yifE, rraB, syd, seqA
Mixed, incl. Ribbon-helix-helix, and Enzyme activator activity: fadR, yfbV, mutH, yihI, APG51812.1, metJ, yifE, rraB, syd, seqA
Ribbon-helix-helix, and Endoribonuclease inhibitor activity: fadR, mutH, metJ, rraB, seqA
Mixed, incl. Cellular response to virus, and Sigma-54 interaction domain, conserved site: pspF, pspA, pspB, pspC, APG49739.1, ycjX, ycjF, tyrR
Mixed, incl. Phosphatidylglycerol metabolic process, and Phospholipase activity: pgsA, pgpB, cls, APG51306.1, rarD_2, APG52137.1, pldA, APG52140.1, cof, APG52142.1, APG52144.1, kefA_2, psd, pssA
Phosphatidylglycerol metabolic process, and Zymogen: pgsA, pgpB, cls, APG51306.1, APG52144.1, kefA_2, psd, pssA
Mixed, incl. Phospholipase activity, and RarD protein: rarD_2, APG52137.1, pldA, APG52140.1, cof, APG52142.1
Mixed, incl. Oxidoreductase activity, acting on a sulfur group of donors, disulfide as acceptor, and Surface antigen D15-like: mdtK, msrB, ytfL, msrA, APG53214.1, APG52179.1, ytfP
Mixed, incl. DNA integration, and Oxoglutarate/iron-dependent dioxygenase: APG52124.1, APG52126.1, xerC_2, APG52130.1, APG52131.1
Membrane organization, and Lipopolysaccharide biosynthesis: htrB_2, kdsA, msbB, nlpB, mlaA, yfgL, smpA, lpxC, htrB_1, lpxH, yfiO, waaA, lptF, lptG, lptB_1-2, lptA, lptC, kdsC, kdsD, mlaF, mlaE, mlaD, mlaC, mlaB, yrbA, surA, lptD, uppS, cdsA_2-2, rseP, yaeT, skp, lpxD, fabZ, lpxA, lpxB, lptE, ybgI, lpxK, kdsB
Membrane assembly, and Lipopolysaccharide biosynthesis: htrB_2, kdsA, msbB, nlpB, yfgL, smpA, lpxC, htrB_1, lpxH, yfiO, waaA, lptF, lptG, lptB_1-2, lptA, lptC, kdsC, kdsD, surA, lptD, uppS, cdsA_2-2, rseP, yaeT, skp, lpxD, fabZ, lpxA, lpxB, lptE, lpxK, kdsB
Lipopolysaccharide biosynthesis, and Permease LptG/LptF-related: htrB_2, kdsA, msbB, lpxC, htrB_1, lpxH, waaA, lptF, lptG, lptB_1-2, lptA, lptC, kdsC, kdsD, lpxD, fabZ, lpxA, lpxB, lpxK, kdsB
Lipopolysaccharide biosynthesis: htrB_2, kdsA, msbB, lpxC, htrB_1, lpxH, waaA, kdsC, kdsD, lpxD, fabZ, lpxA, lpxB, lpxK, kdsB
Kdo2-lipid A metabolic process, and Extrinsic component of membrane: htrB_2, msbB, htrB_1, lpxH, lpxD, lpxB
Lipopolysaccharide biosynthesis, and Domain in cystathionine beta-synthase and other proteins.: kdsA, waaA, kdsC, kdsD, lpxK, kdsB
Permease LptG/LptF-related, and Lipopolysaccharide transport: lptF, lptG, lptB_1-2, lptA, lptC
Membrane assembly: nlpB, yfgL, smpA, yfiO, surA, lptD, skp, lptE
Phospholipid transport: mlaF, mlaE, mlaD, mlaC, mlaB
Mixed, incl. TonB, C-terminal, and Bacteriocin transport: APG49603.1, APG49604.1, APG49605.1, APG49606.1, tonB, APG50154.1, APG50156.1, APG51174.1, exbD, exbB, APG51339.1, APG52006.1, ybgC, tolQ, tolR, tolA, tolB, pal, ybgF
